Chromatin organisation > nucleosome remodeling > other chromatin remodeling activities > SSO1653-like group > chromatin remodeling factor (SHPRH)
Lupinus albus, MapMan bin assignment (PLAZA 5.0)

Identifier: 12.4.8.2.1
Parent bin: Chromatin organisation > nucleosome remodeling > other chromatin remodeling activities > SSO1653-like group

Genes assigned to this bin (2):
- Lalb_Chr04g0264091
- Lalb_Chr17g0344711
